Polypeptide chain elongation in Novosphingobium barchaimii LL02

Class: Protein biosynthesis. Proteins placed by automatic annotation (unreviewed entries).

Other members. Genes: efp (V474_08170, A0A0J7Y6B7)
